CDP-diacylglycerol biosynthesis in Ectopseudomonas chengduensis

Class: Phospholipid metabolism. Proteins placed by automatic annotation (unreviewed entries).

Sub-pathway: CDP-diacylglycerol from sn-glycerol 3-phosphate
Step 1 of 3: glycerol-3-phosphate 1-O-acyltransferase (EC 2.3.1.15). Genes: plsB (SAMN05216576_1257, A0A1G6WJY1)
  sn-glycerol 3-phosphate + an acyl-CoA = a 1-acyl-sn-glycero-3-phosphate + CoA [RHEA:15325]
Step 2 of 3: 1-acylglycerol-3-phosphate O-acyltransferase (EC 2.3.1.51). Genes: SAMN05216576_103169 (A0A1G6LU92)
  a 1-acyl-sn-glycero-3-phosphate + an acyl-CoA = a 1,2-diacyl-sn-glycero-3-phosphate + CoA [RHEA:19709]
Step 3 of 3: phosphatidate cytidylyltransferase (EC 2.7.7.41). Genes: SAMN05216576_11855 (A0A1G6VBJ7)
  a 1,2-diacyl-sn-glycero-3-phosphate + CTP + H(+) = a CDP-1,2-diacyl-sn-glycerol + diphosphate [RHEA:16229]
